Lipid metabolism > glycerolipid biosynthesis > phosphatidylserine > base-exchange pathway > base-exchange-type phosphatidylserine synthase
Punica granatum, MapMan bin assignment (PLAZA 5.0)

Identifier: 5.2.6.1.1
Parent bin: Lipid metabolism > glycerolipid biosynthesis > phosphatidylserine > base-exchange pathway

Genes assigned to this bin (1):
- PGR102G2387
